Organism: Zea mays
Source: MapMan bin assignment (MapMan store resource 537)

MAP-kinase (8):
- LOC100272608 (Dual specificity protein phosphatase PHS1)
- LOC541880 (protein-tyrosine-phosphatase MKP1)
- LOC100191164 (putative inactive dual specificity protein phosphatase-like)
- LOC100280126 (adenosine 3-phospho 5-phosphosulfate transporter 1 pseudogene)
- LOC100285227 (uncharacterized LOC100285227)
- LOC103629222 (protein-tyrosine-phosphatase MKP1)
- LOC732725 (uncharacterized LOC732725)
- LOC103635116 (dual specificity protein phosphatase PHS1)

MapMan bin: Protein modification > phosphorylation > protein dual-specifity phosphatase families
Identifier: 18.4.27
Parent bin: Protein modification > phosphorylation
Child terms with annotated genes: Protein modification > phosphorylation > protein dual-specifity phosphatase families > MAP-kinase phosphatase (8)
